Pathway: Homologous recombination - Lysinibacillus xylanilyticus
KEGG pathway lxn03440
Organism: Lysinibacillus xylanilyticus (Prokaryotes > Bacteria > Bacilli > Lysinibacillus)
Derived from the reference map by orthology, which does not show that the pathway is active here.
Only part of this genome's gene assignments is listed here.
Class: Genetic Information Processing > Replication and repair

Homologous recombination (HR) is essential for the accurate repair of DNA double-strand breaks (DSBs), potentially lethal lesions. HR takes place in the late S-G2 phase of the cell cycle and involves the generation of a single-stranded region of DNA, followed by strand invasion, formation of a Holliday junction, DNA synthesis using the intact strand as a template, branch migration and resolution. It is investigated that RecA/Rad51 family proteins play a central role. The breast cancer susceptibility protein Brca2 and the RecQ helicase BLM (Bloom syndrome mutated) are tumor suppressors that maintain genome integrity, at least in part, through HR.

Genes:
recA (ACQCPS_05540): recombination protein RecA [K03553]
recG (ACQCPS_04980): ATP-dependent DNA helicase RecG [K03655; EC 5.6.2.4]
